MapMan bin: Polyamine metabolism > polyamine conjugation > spermidine hydroxycinnamoyl transferase
Species: Arabidopsis thaliana
Database: MapMan bin assignment (PLAZA 5.0)
Identifier: 8.4.2
Parent bin: Polyamine metabolism > polyamine conjugation

Genes assigned to this bin (1):
- SHT (spermidine hydroxycinnamoyl transferase)
